AGORA2 Cutibacterium acnes PA 12 1 L1: CoA synthesis
Organism: Cutibacterium acnes PA 12 1 L1
8 reactions and 7 genes.

- apoprotein + CoA -> acyl carrier protein + H+ + adenosine 3,5-bismonophosphate(4-) in the cytosol. acyl-carrier protein synthase (EC 2.7.8.7), encoded by Cutibacterium_acnes_PA_12_1_L1__.RAST.CDS.1846. MetaNetX MNXR81542.
- 2-Dehydropantoate + H+ + NADPH <-> NADP+ + (R)-Pantoate in the cytosol. 2 dehydropantoate 2 reductase (EC 1.1.1.169), encoded by Cutibacterium_acnes_PA_12_1_L1__.RAST.CDS.1432 or Cutibacterium_acnes_PA_12_1_L1__.RAST.CDS.1023. MetaNetX MNXR1788.
- ATP + (R)-Pantothenate -> D-4-Phosphopantothenate + ADP + H+ in the cytosol. Pantothenate Kinase (EC 2.7.1.33), encoded by Cutibacterium_acnes_PA_12_1_L1__.RAST.CDS.1851. Rhea 16376; KEGG R03018; MetaNetX MNXR103050.
- D-4-Phosphopantothenate + ATP + L-cysteine -> N-((R)-4-Phosphopantothenoyl)-L-cysteine + AMP + H+ + Diphosphate in the cytosol. Phosphopantothenate-Cysteine Ligase (EC 6.3.2.-, 6.3.2.5), encoded by Cutibacterium_acnes_PA_12_1_L1__.RAST.CDS.1236. Rhea 25159; KEGG R04230; MetaNetX MNXR103120.
- N-((R)-4-Phosphopantothenoyl)-L-cysteine + H+ -> CO2 + Pantetheine 4-phosphate in the cytosol. Phosphopantothenoylcysteine Decarboxylase (EC 4.1.1.36), encoded by Cutibacterium_acnes_PA_12_1_L1__.RAST.CDS.1236 and Cutibacterium_acnes_PA_12_1_L1__.RAST.CDS.1236. Rhea 16796; KEGG R03269; MetaNetX MNXR103098.
- ATP + H+ + Pantetheine 4-phosphate -> Dephospho-CoA + Diphosphate in the cytosol. Phosphopantetheine Adenylyltransferase (Ec 2.7.7.3), encoded by Cutibacterium_acnes_PA_12_1_L1__.RAST.CDS.1536. MetaNetX MNXR4514.
- ATP + Dephospho-CoA -> ADP + CoA + H+ in the cytosol. Dephospho Coenzyme A Kinase (EC 2.7.1.24), encoded by Cutibacterium_acnes_PA_12_1_L1__.RAST.CDS.831. Rhea 18248; KEGG R00130; MetaNetX MNXR97762.
- D-4-Phosphopantothenate + CTP + L-cysteine -> N-((R)-4-Phosphopantothenoyl)-L-cysteine + CMP + H+ + Diphosphate in the cytosol. (R)-4-Phosphopantothenate:L-Cysteine Ligase Ec:6.3.2.5, encoded by Cutibacterium_acnes_PA_12_1_L1__.RAST.CDS.1236. MetaNetX MNXR4400.

Genes: Cutibacterium_acnes_PA_12_1_L1__.RAST.CDS.1846, Cutibacterium_acnes_PA_12_1_L1__.RAST.CDS.831, Cutibacterium_acnes_PA_12_1_L1__.RAST.CDS.1432, Cutibacterium_acnes_PA_12_1_L1__.RAST.CDS.1023, Cutibacterium_acnes_PA_12_1_L1__.RAST.CDS.1851, Cutibacterium_acnes_PA_12_1_L1__.RAST.CDS.1236, Cutibacterium_acnes_PA_12_1_L1__.RAST.CDS.1536